Glycerophospholipid metabolism in Tatlockia micdadei ATCC 33218
Subsystem of EMBL GEMs Tatlockia micdadei ATCC 33218, a genome-scale metabolic model of Tatlockia micdadei ATCC 33218. It holds 125 reactions and 17 genes.
The model file names no subsystems; reactions are grouped by the subsystem or pathway that their identifiers have in BiGG, VMH, KEGG or MetaCyc, so a group may be only a fragment of its pathway.

1. Acyl-(acyl carrier protein):phosphate acyltransferase (C12:0)
   Dodecanoyl-ACP (n-C12:0ACP) + H+ + Phosphate => Acyl carrier protein + Dodecanoly-phosphate (n-C12:0)  (cytosol)
   Genes: WP_045099339.1 or (WP_045099335.1 and WP_045099339.1)

2. Acyl-phosphate:glycerol-3-phosphate acyltransferase (C12:0)
   Dodecanoly-phosphate (n-C12:0) + Glycerol 3-phosphate => 1-dodecanoyl-sn-glycerol 3-phosphate + H+ + Phosphate  (cytosol)
   Genes: WP_045098573.1

3. 1-tetradecanoyl-sn-glycerol 3-phosphate O-acyltransferase (n-C12:0), EC 2.3.1.51
   1-dodecanoyl-sn-glycerol 3-phosphate + Dodecanoyl-ACP (n-C12:0ACP) => Acyl carrier protein + 1,2-didodecanoyl-sn-glycerol 3-phosphate  (cytosol)
   Genes: WP_045098215.1

4. CDP-diacylglycerol synthetase (n-C12:0), EC 2.7.7.41
   CTP + H+ + 1,2-didodecanoyl-sn-glycerol 3-phosphate => CDP-1,2-didodecanoylglycerol + Diphosphate  (cytosol)
   Genes: WP_045098619.1

5. Phosphatidylglycerol synthase (n-C12:0), EC 2.7.8.5
   CDP-1,2-didodecanoylglycerol + Glycerol 3-phosphate => CMP + H+ + Phosphatidylglycerophosphate (didodecanoyl, n-C12:0)  (cytosol)
   Genes: WP_045098146.1 or WP_045100031.1

6. Phosphatidylglycerol phosphate phosphatase (n-C14:0), EC 3.1.3.27
   H2O + Phosphatidylglycerophosphate (didodecanoyl, n-C12:0) => Phosphatidylglycerol (didodecanoyl, n-C12:0) + Phosphate  (cytosol)
   Genes: WP_045099894.1

7. Phosphatidylserine syntase (n-C12:0), EC 2.7.8.8
   CDP-1,2-didodecanoylglycerol + L-Serine => CMP + H+ + Phosphatidylserine (didodecanoyl, n-C12:0)  (cytosol)
   Genes: WP_045098598.1

8. Phosphatidylserine decarboxylase (n-C12:0), EC 4.1.1.65
   H+ + Phosphatidylserine (didodecanoyl, n-C12:0) => CO2 + Phosphatidylethanolamine (didodecanoyl, n-C12:0)  (cytosol)
   Genes: WP_045100433.1

9. Acylphosphatase (C12:0)
   Dodecanoly-phosphate (n-C12:0) + H2O => Dodecanoate (n-C12:0) + 2 H+ + Phosphate  (cytosol)
   Genes: WP_045098778.1

10. 2-acyl-glycerophospho-glycerol acyltransferase (n-C12:0)
   2-Acyl-sn-glycero-3-phosphoglycerol (n-C12:0) + ATP + Dodecanoate (n-C12:0) => AMP + Phosphatidylglycerol (didodecanoyl, n-C12:0) + Diphosphate  (cytosol)
   Genes: WP_045098993.1 or WP_045100745.1

11. Acyl-(acyl carrier protein):phosphate acyltransferase (C14:0)
   H+ + Myristoyl-ACP (n-C14:0ACP) + Phosphate => Acyl carrier protein + Tetradecanoyl-phosphate (n-C14:0)  (cytosol)
   Genes: WP_045099339.1 or (WP_045099335.1 and WP_045099339.1)

12. Acyl-phosphate:glycerol-3-phosphate acyltransferase (C14:0)
   Glycerol 3-phosphate + Tetradecanoyl-phosphate (n-C14:0) => 1-tetradecanoyl-sn-glycerol 3-phosphate + H+ + Phosphate  (cytosol)
   Genes: WP_045098573.1

13. 1-tetradecanoyl-sn-glycerol 3-phosphate O-acyltransferase (n-C14:0), EC 2.3.1.51
   1-tetradecanoyl-sn-glycerol 3-phosphate + Myristoyl-ACP (n-C14:0ACP) => Acyl carrier protein + 1,2-ditetradecanoyl-sn-glycerol 3-phosphate  (cytosol)
   Genes: WP_045098215.1

14. CDP-diacylglycerol synthetase (n-C14:0), EC 2.7.7.41
   CTP + H+ + 1,2-ditetradecanoyl-sn-glycerol 3-phosphate => CDP-1,2-ditetradecanoylglycerol + Diphosphate  (cytosol)
   Genes: WP_045098619.1

15. Phosphatidylglycerol synthase (n-C14:0)
   CDP-1,2-ditetradecanoylglycerol + Glycerol 3-phosphate => CMP + H+ + Phosphatidylglycerophosphate (ditetradecanoyl, n-C14:0)  (cytosol)
   Genes: WP_045098146.1

16. Acylphosphatase (C14:0)
   H2O + Tetradecanoyl-phosphate (n-C14:0) => 2 H+ + Phosphate + Tetradecanoate (n-C14:0)  (cytosol)
   Genes: WP_045098778.1

17. 2-acyl-glycerophospho-ethanolamine acyltransferase (n-C14:0)
   2-Acyl-sn-glycero-3-phosphoethanolamine (n-C14:0) + ATP + Tetradecanoate (n-C14:0) => AMP + Phosphatidylethanolamine (ditetradecanoyl, n-C14:0) + Diphosphate  (cytosol)
   Genes: WP_045098993.1 or WP_045100745.1

18. 2-acyl-glycerophospho-glycerol acyltransferase (n-C14:0)
   2-Acyl-sn-glycero-3-phosphoglycerol (n-C14:0) + ATP + Tetradecanoate (n-C14:0) => AMP + Phosphatidylglycerol (ditetradecanoyl, n-C14:0) + Diphosphate  (cytosol)
   Genes: WP_045098993.1 or WP_045100745.1

19. Acyl-(acyl carrier protein):phosphate acyltransferase (C14:1)
   H+ + Phosphate + Cis-tetradec-7-enoyl-[acyl-carrier protein] (n-C14:1) => Acyl carrier protein + Tetradecanoyl-phosphate (n-C14:1)  (cytosol)
   Genes: WP_045099339.1 or (WP_045099335.1 and WP_045099339.1)

20. Acyl-phosphate:glycerol-3-phosphate acyltransferase (C14:1)
   Glycerol 3-phosphate + Tetradecanoyl-phosphate (n-C14:1) => 1-tetradec-7-enoyl-sn-glycerol 3-phosphate + H+ + Phosphate  (cytosol)
   Genes: WP_045098573.1

21. 1-tetradec-7-enoyl-sn-glycerol 3-phosphate O-acyltransferase (n-C14:1), EC 2.3.1.51
   1-tetradec-7-enoyl-sn-glycerol 3-phosphate + Cis-tetradec-7-enoyl-[acyl-carrier protein] (n-C14:1) => Acyl carrier protein + 1,2-ditetradec-7-enoyl-sn-glycerol 3-phosphate  (cytosol)
   Genes: WP_045098215.1

22. CDP-diacylglycerol synthetase (n-C14:1), EC 2.7.7.41
   CTP + H+ + 1,2-ditetradec-7-enoyl-sn-glycerol 3-phosphate => CDP-1,2-ditetradec-7-enoylglycerol + Diphosphate  (cytosol)
   Genes: WP_045098619.1

23. Phosphatidylglycerol synthase (n-C14:1)
   CDP-1,2-ditetradec-7-enoylglycerol + Glycerol 3-phosphate => CMP + H+ + Phosphatidylglycerophosphate (ditetradec-7-enoyl, n-C14:1)  (cytosol)
   Genes: WP_045098146.1

24. Acylphosphatase (C14:1)
   H2O + Tetradecanoyl-phosphate (n-C14:1) => 2 H+ + Phosphate + Tetradecenoate (n-C14:1)  (cytosol)
   Genes: WP_045098778.1

25. 2-acyl-glycerophospho-ethanolamine acyltransferase (n-C14:1)
   2-Acyl-sn-glycero-3-phosphoethanolamine (n-C14:1) + ATP + Tetradecenoate (n-C14:1) => AMP + Phosphatidylethanolamine (ditetradec-7-enoyl, n-C14:1) + Diphosphate  (cytosol)
   Genes: WP_045098993.1 or WP_045100745.1

26. 2-acyl-glycerophospho-glycerol acyltransferase (n-C14:1)
   2-Acyl-sn-glycero-3-phosphoglycerol (n-C14:1) + ATP + Tetradecenoate (n-C14:1) => AMP + Phosphatidylglycerol (ditetradec-7-enoyl, n-C14:1) + Diphosphate  (cytosol)
   Genes: WP_045098993.1 or WP_045100745.1

27. Acyl-(acyl carrier protein):phosphate acyltransferase (C16:0)
   H+ + Palmitoyl-ACP (n-C16:0ACP) + Phosphate => Acyl carrier protein + Hexadecanoyl-phosphate (n-C16:0)  (cytosol)
   Genes: WP_045099339.1 or (WP_045099335.1 and WP_045099339.1)

28. Acyl-phosphate:glycerol-3-phosphate acyltransferase (C16:0)
   Glycerol 3-phosphate + Hexadecanoyl-phosphate (n-C16:0) => 1-hexadecanoyl-sn-glycerol 3-phosphate + H+ + Phosphate  (cytosol)
   Genes: WP_045098573.1

29. 1-hexadecanoyl-sn-glycerol 3-phosphate O-acyltransferase (n-C16:0), EC 2.3.1.51
   1-hexadecanoyl-sn-glycerol 3-phosphate + Palmitoyl-ACP (n-C16:0ACP) => Acyl carrier protein + 1,2-dihexadecanoyl-sn-glycerol 3-phosphate  (cytosol)
   Genes: WP_045098215.1

30. CDP-diacylglycerol synthetase (n-C16:0), EC 2.7.7.41
   CTP + H+ + 1,2-dihexadecanoyl-sn-glycerol 3-phosphate => CDP-1,2-dihexadecanoylglycerol + Diphosphate  (cytosol)
   Genes: WP_045098619.1

31. Phosphatidylglycerol synthase (n-C16:0), EC 2.7.8.5
   CDP-1,2-dihexadecanoylglycerol + Glycerol 3-phosphate => CMP + H+ + Phosphatidylglycerophosphate (dihexadecanoyl, n-C16:0)  (cytosol)
   Genes: WP_045098146.1 or WP_045100031.1

32. Phosphatidylglycerol phosphate phosphatase (n-C16:0), EC 3.1.3.27
   H2O + Phosphatidylglycerophosphate (dihexadecanoyl, n-C16:0) => Phosphatidylglycerol (dihexadecanoyl, n-C16:0) + Phosphate  (cytosol)
   Genes: WP_045099894.1

33. Phosphatidylserine syntase (n-C16:0), EC 2.7.8.8
   CDP-1,2-dihexadecanoylglycerol + L-Serine => CMP + H+ + Phosphatidylserine (dihexadecanoyl, n-C16:0)  (cytosol)
   Genes: WP_045098598.1

34. Phosphatidylserine decarboxylase (n-C16:0), EC 4.1.1.65
   H+ + Phosphatidylserine (dihexadecanoyl, n-C16:0) => CO2 + Phosphatidylethanolamine (dihexadecanoyl, n-C16:0)  (cytosol)
   Genes: WP_045100433.1

35. Acylphosphatase (C16:0)
   H2O + Hexadecanoyl-phosphate (n-C16:0) => 2 H+ + Hexadecanoate (n-C16:0) + Phosphate  (cytosol)
   Genes: WP_045098778.1

36. 2-acyl-glycerophospho-ethanolamine acyltransferase (n-C16:0), EC 2.3.1.40
   2-Acyl-sn-glycero-3-phosphoethanolamine (n-C16:0) + ATP + Hexadecanoate (n-C16:0) => AMP + Phosphatidylethanolamine (dihexadecanoyl, n-C16:0) + Diphosphate  (cytosol)
   Genes: WP_045098993.1 or WP_045100745.1

37. 2-acyl-glycerophospho-glycerol acyltransferase (n-C16:0)
   2-Acyl-sn-glycero-3-phosphoglycerol (n-C16:0) + ATP + Hexadecanoate (n-C16:0) => AMP + Phosphatidylglycerol (dihexadecanoyl, n-C16:0) + Diphosphate  (cytosol)
   Genes: WP_045098993.1 or WP_045100745.1

38. Acyl-(acyl carrier protein):phosphate acyltransferase (C16:1)
   H+ + Cis-hexadec-9-enoyl-[acyl-carrier protein] (n-C16:1) + Phosphate => Acyl carrier protein + Hexadecanoyl-phosphate (n-C16:1)  (cytosol)
   Genes: WP_045099339.1 or (WP_045099335.1 and WP_045099339.1)

39. Acyl-phosphate:glycerol-3-phosphate acyltransferase (C16:1)
   Glycerol 3-phosphate + Hexadecanoyl-phosphate (n-C16:1) => 1-hexadec-9-enoyl-sn-glycerol 3-phosphate + H+ + Phosphate  (cytosol)
   Genes: WP_045098573.1

40. 1-hexadec-7-enoyl-sn-glycerol 3-phosphate O-acyltransferase (n-C16:1), EC 2.3.1.51
   1-hexadec-9-enoyl-sn-glycerol 3-phosphate + Cis-hexadec-9-enoyl-[acyl-carrier protein] (n-C16:1) => Acyl carrier protein + 1,2-dihexadec-9-enoyl-sn-glycerol 3-phosphate  (cytosol)
   Genes: WP_045098215.1

41. CDP-diacylglycerol synthetase (n-C16:1), EC 2.7.7.41
   CTP + H+ + 1,2-dihexadec-9-enoyl-sn-glycerol 3-phosphate => CDP-1,2-dihexadec-9-enoylglycerol + Diphosphate  (cytosol)
   Genes: WP_045098619.1

42. Phosphatidylglycerol synthase (n-C16:1), EC 2.7.8.5
   CDP-1,2-dihexadec-9-enoylglycerol + Glycerol 3-phosphate => CMP + H+ + Phosphatidylglycerophosphate (dihexadec-9-enoyl, n-C16:1)  (cytosol)
   Genes: WP_045098146.1 or WP_045100031.1

43. Phosphatidylglycerol phosphate phosphatase (n-C16:1), EC 3.1.3.27
   H2O + Phosphatidylglycerophosphate (dihexadec-9-enoyl, n-C16:1) => Phosphatidylglycerol (dihexadec-9-enoyl, n-C16:1) + Phosphate  (cytosol)
   Genes: WP_045099894.1

44. Phosphatidylserine syntase (n-C16:1), EC 2.7.8.8
   CDP-1,2-dihexadec-9-enoylglycerol + L-Serine => CMP + H+ + Phosphatidylserine (dihexadec-9-enoyl, n-C16:1)  (cytosol)
   Genes: WP_045098598.1

45. Phosphatidylserine decarboxylase (n-C16:1), EC 4.1.1.65
   H+ + Phosphatidylserine (dihexadec-9-enoyl, n-C16:1) => CO2 + Phosphatidylethanolamine (dihexadec-9enoyl, n-C16:1)  (cytosol)
   Genes: WP_045100433.1

46. Acylphosphatase (C16:1)
   H2O + Hexadecanoyl-phosphate (n-C16:1) => 2 H+ + Hexadecenoate (n-C16:1) + Phosphate  (cytosol)
   Genes: WP_045098778.1

47. Acyl-(acyl carrier protein):phosphate acyltransferase (C18:0)
   H+ + Octadecanoyl-ACP (n-C18:0ACP) + Phosphate => Acyl carrier protein + Octadecanoyl-phosphate (n-C18:0)  (cytosol)
   Genes: WP_045099339.1 or (WP_045099335.1 and WP_045099339.1)

48. Acyl-phosphate:glycerol-3-phosphate acyltransferase (C18:0)
   Glycerol 3-phosphate + Octadecanoyl-phosphate (n-C18:0) => 1-octadecanoyl-sn-glycerol 3-phosphate + H+ + Phosphate  (cytosol)
   Genes: WP_045098573.1

49. 1-octadecanoyl-sn-glycerol 3-phosphate O-acyltransferase (n-C18:0), EC 2.3.1.51
   1-octadecanoyl-sn-glycerol 3-phosphate + Octadecanoyl-ACP (n-C18:0ACP) => Acyl carrier protein + 1,2-dioctadecanoyl-sn-glycerol 3-phosphate  (cytosol)
   Genes: WP_045098215.1

50. CDP-diacylglycerol synthetase (n-C18:0), EC 2.7.7.41
   CTP + H+ + 1,2-dioctadecanoyl-sn-glycerol 3-phosphate => CDP-1,2-dioctadecanoylglycerol + Diphosphate  (cytosol)
   Genes: WP_045098619.1

51. Phosphatidylglycerol synthase (n-C18:0), EC 2.7.8.5
   CDP-1,2-dioctadecanoylglycerol + Glycerol 3-phosphate => CMP + H+ + Phosphatidylglycerophosphate (dioctadecanoyl, n-C18:0)  (cytosol)
   Genes: WP_045098146.1 or WP_045100031.1

52. Phosphatidylglycerol phosphate phosphatase (n-C18:0), EC 3.1.3.27
   H2O + Phosphatidylglycerophosphate (dioctadecanoyl, n-C18:0) => Phosphatidylglycerol (dioctadecanoyl, n-C18:0) + Phosphate  (cytosol)
   Genes: WP_045099894.1

53. Phosphatidylserine syntase (n-C18:0), EC 2.7.8.8
   CDP-1,2-dioctadecanoylglycerol + L-Serine => CMP + H+ + Phosphatidylserine (dioctadecanoyl, n-C18:0)  (cytosol)
   Genes: WP_045098598.1

54. Phosphatidylserine decarboxylase (n-C18:0), EC 4.1.1.65
   H+ + Phosphatidylserine (dioctadecanoyl, n-C18:0) => CO2 + Phosphatidylethanolamine (dioctadecanoyl, n-C18:0)  (cytosol)
   Genes: WP_045100433.1

55. Acylphosphatase (C18:0)
   H2O + Octadecanoyl-phosphate (n-C18:0) => 2 H+ + Octadecanoate (n-C18:0) + Phosphate  (cytosol)
   Genes: WP_045098778.1

56. 2-acyl-glycerophospho-ethanolamine acyltransferase (n-C18:0), EC 2.3.1.40
   2-Acyl-sn-glycero-3-phosphoethanolamine (n-C18:0) + ATP + Octadecanoate (n-C18:0) => AMP + Phosphatidylethanolamine (dioctadecanoyl, n-C18:0) + Diphosphate  (cytosol)
   Genes: WP_045098993.1 or WP_045100745.1

57. 2-acyl-glycerophospho-glycerol acyltransferase (n-C18:0)
   2-Acyl-sn-glycero-3-phosphoglycerol (n-C18:0) + ATP + Octadecanoate (n-C18:0) => AMP + Phosphatidylglycerol (dioctadecanoyl, n-C18:0) + Diphosphate  (cytosol)
   Genes: WP_045098993.1 or WP_045100745.1

58. Acyl-(acyl carrier protein):phosphate acyltransferase (C18:1)
   H+ + Cis-octadec-11-enoyl-[acyl-carrier protein] (n-C18:1) + Phosphate => Acyl carrier protein + Octadecanoyl-phosphate (n-C18:1)  (cytosol)
   Genes: WP_045099339.1 or (WP_045099335.1 and WP_045099339.1)

59. Acyl-phosphate:glycerol-3-phosphate acyltransferase (C18:1)
   Glycerol 3-phosphate + Octadecanoyl-phosphate (n-C18:1) => 1-octadec-11-enoyl-sn-glycerol 3-phosphate + H+ + Phosphate  (cytosol)
   Genes: WP_045098573.1

60. 1-octadec-7-enoyl-sn-glycerol 3-phosphate O-acyltransferase (n-C18:1), EC 2.3.1.51
   1-octadec-11-enoyl-sn-glycerol 3-phosphate + Cis-octadec-11-enoyl-[acyl-carrier protein] (n-C18:1) => Acyl carrier protein + 1,2-dioctadec-11-enoyl-sn-glycerol 3-phosphate  (cytosol)
   Genes: WP_045098215.1

61. CDP-diacylglycerol synthetase (n-C18:1), EC 2.7.7.41
   CTP + H+ + 1,2-dioctadec-11-enoyl-sn-glycerol 3-phosphate => CDP-1,2-dioctadec-11-enoylglycerol + Diphosphate  (cytosol)
   Genes: WP_045098619.1

62. Phosphatidylglycerol synthase (n-C18:1), EC 2.7.8.5
   CDP-1,2-dioctadec-11-enoylglycerol + Glycerol 3-phosphate => CMP + H+ + Phosphatidylglycerophosphate (dioctadec-11-enoyl, n-C18:1)  (cytosol)
   Genes: WP_045098146.1 or WP_045100031.1

63. Phosphatidylglycerol phosphate phosphatase (n-C18:1), EC 3.1.3.27
   H2O + Phosphatidylglycerophosphate (dioctadec-11-enoyl, n-C18:1) => Phosphatidylglycerol (dioctadec-11-enoyl, n-C18:1) + Phosphate  (cytosol)
   Genes: WP_045099894.1

64. Phosphatidylserine syntase (n-C18:1), EC 2.7.8.8
   CDP-1,2-dioctadec-11-enoylglycerol + L-Serine => CMP + H+ + Phosphatidylserine (dioctadec-11-enoyl, n-C18:1)  (cytosol)
   Genes: WP_045098598.1

65. Phosphatidylserine decarboxylase (n-C18:1), EC 4.1.1.65
   H+ + Phosphatidylserine (dioctadec-11-enoyl, n-C18:1) => CO2 + Phosphatidylethanolamine (dioctadec-11-enoyl, n-C18:1)  (cytosol)
   Genes: WP_045100433.1

66. Acylphosphatase (C18:1)
   H2O + Octadecanoyl-phosphate (n-C18:1) => 2 H+ + Octadecenoate (n-C18:1) + Phosphate  (cytosol)
   Genes: WP_045098778.1

67. 2-acyl-glycerophospho-glycerol acyltransferase (n-C18:1)
   2-Acyl-sn-glycero-3-phosphoglycerol (n-C18:1) + ATP + Octadecenoate (n-C18:1) => AMP + Phosphatidylglycerol (dioctadec-11-enoyl, n-C18:1) + Diphosphate  (cytosol)
   Genes: WP_045098993.1 or WP_045100745.1

68. Glycerol-3-phosphate dehydrogenase (NADP), EC 1.1.1.94
   Dihydroxyacetone phosphate + H+ + Nicotinamide adenine dinucleotide phosphate - reduced => Glycerol 3-phosphate + Nicotinamide adenine dinucleotide phosphate  (cytosol)
   Genes: WP_045100017.1

69. Glycerophosphodiester phosphodiesterase (Glycerophosphocholine), EC 3.1.4.46
   Sn-Glycero-3-phosphocholine + H2O => Choline + Glycerol 3-phosphate + H+  (cytosol)
   Genes: WP_045100431.1 or WP_082050732.1

70. Glycerophosphodiester phosphodiesterase (Glycerophosphoethanolamine), EC 3.1.4.46
   Sn-Glycero-3-phosphoethanolamine + H2O => Ethanolamine + Glycerol 3-phosphate + H+  (cytosol)
   Genes: WP_045100431.1 or WP_082050732.1

71. Glycerophosphodiester phosphodiesterase (Glycerophosphoserine), EC 3.1.4.46
   Glycerophosphoserine + H2O => Glycerol 3-phosphate + H+ + L-Serine  (cytosol)
   Genes: WP_082050732.1

72. Glycerophosphodiester phosphodiesterase (Glycerophosphoinositol), EC 3.1.4.44
   Sn-Glycero-3-phospho-1-inositol + H2O => Glycerol 3-phosphate + H+ + Myo-Inositol  (cytosol)
   Genes: WP_082050732.1

73. Lysophospholipase L2 (2-acylglycerophosphoglycerol, n-C14:1)
   2-Acyl-sn-glycero-3-phosphoglycerol (n-C14:1) + H2O => Glycerophosphoglycerol + H+ + Tetradecenoate (n-C14:1)  (cytosol)

74. Glycerophosphodiester phosphodiesterase (Glycerophosphoglycerol), EC 3.1.4.46
   Glycerophosphoglycerol + H2O => Glycerol + Glycerol 3-phosphate + H+  (cytosol)
   Genes: WP_082050732.1

75. Phosphatidylglycerol phosphate phosphatase (periplasm, n-C14:0), EC 3.1.3.27
   H2O + Phosphatidylglycerophosphate (didodecanoyl, n-C12:0) => Phosphatidylglycerol (didodecanoyl, n-C12:0) + Phosphate  (periplasm)
   Genes: WP_045099894.1

76. Phospholipase A1 (phosphatidylglycerol, n-C12:0) (periplasm)
   H2O + Phosphatidylglycerol (didodecanoyl, n-C12:0) => 2-Acyl-sn-glycero-3-phosphoglycerol (n-C12:0) + Dodecanoate (n-C12:0) + H+  (periplasm)

77. Phospholipase A2 (phosphatidylglycerol, n-C12:0) (periplasm)
   H2O + Phosphatidylglycerol (didodecanoyl, n-C12:0) => 1-Acyl-sn-glycero-3-phosphoglycerol (n-C12:0) + Dodecanoate (n-C12:0) + H+  (periplasm)

78. Lysophospholipase L1 (2-acylglycerophosphoglycerol, n-C12:0) (periplasm)
   1-Acyl-sn-glycero-3-phosphoglycerol (n-C12:0) + H2O => Dodecanoate (n-C12:0) + Glycerophosphoglycerol + H+  (periplasm)
   Genes: WP_082050726.1

79. Phosphatidylglycerol phosphate phosphatase (periplasm, n-C14:0)
   H2O + Phosphatidylglycerophosphate (ditetradecanoyl, n-C14:0) => Phosphatidylglycerol (ditetradecanoyl, n-C14:0) + Phosphate  (periplasm)

80. Phospholipase A1 (phosphatidylglycerol, n-C14:0) (periplasm)
   H2O + Phosphatidylglycerol (ditetradecanoyl, n-C14:0) => 2-Acyl-sn-glycero-3-phosphoglycerol (n-C14:0) + H+ + Tetradecanoate (n-C14:0)  (periplasm)

81. Phospholipase A2 (phosphatidylglycerol, n-C14:0) (periplasm)
   H2O + Phosphatidylglycerol (ditetradecanoyl, n-C14:0) => 1-Acyl-sn-glycero-3-phosphoglycerol (n-C14:0) + H+ + Tetradecanoate (n-C14:0)  (periplasm)

82. Lysophospholipase L1 (2-acylglycerophosphoglycerol, n-C14:0) (periplasm)
   1-Acyl-sn-glycero-3-phosphoglycerol (n-C14:0) + H2O => Glycerophosphoglycerol + H+ + Tetradecanoate (n-C14:0)  (periplasm)
   Genes: WP_082050726.1

83. Phosphatidylglycerol phosphate phosphatase (periplasm, n-C14:1)
   H2O + Phosphatidylglycerophosphate (ditetradec-7-enoyl, n-C14:1) => Phosphatidylglycerol (ditetradec-7-enoyl, n-C14:1) + Phosphate  (periplasm)

84. Phospholipase A1 (phosphatidylglycerol, n-C14:1) (periplasm)
   H2O + Phosphatidylglycerol (ditetradec-7-enoyl, n-C14:1) => 2-Acyl-sn-glycero-3-phosphoglycerol (n-C14:1) + H+ + Tetradecenoate (n-C14:1)  (periplasm)

85. Phosphatidylglycerol phosphate phosphatase (periplasm, n-C16:0), EC 3.1.3.27
   H2O + Phosphatidylglycerophosphate (dihexadecanoyl, n-C16:0) => Phosphatidylglycerol (dihexadecanoyl, n-C16:0) + Phosphate  (periplasm)
   Genes: WP_045099894.1

86. Phospholipase A1 (phosphatidylglycerol, n-C16:0) (periplasm)
   H2O + Phosphatidylglycerol (dihexadecanoyl, n-C16:0) => 2-Acyl-sn-glycero-3-phosphoglycerol (n-C16:0) + H+ + Hexadecanoate (n-C16:0)  (periplasm)

87. Phospholipase A2 (phosphatidylglycerol, n-C16:0) (periplasm)
   H2O + Phosphatidylglycerol (dihexadecanoyl, n-C16:0) => 1-Acyl-sn-glycero-3-phosphoglycerol (n-C16:0) + H+ + Hexadecanoate (n-C16:0)  (periplasm)

88. Lysophospholipase L1 (2-acylglycerophosphoglycerol, n-C16:0) (periplasm)
   1-Acyl-sn-glycero-3-phosphoglycerol (n-C16:0) + H2O => Glycerophosphoglycerol + H+ + Hexadecanoate (n-C16:0)  (periplasm)
   Genes: WP_082050726.1

89. Phosphatidylglycerol phosphate phosphatase (periplasm, n-C16:1), EC 3.1.3.27
   H2O + Phosphatidylglycerophosphate (dihexadec-9-enoyl, n-C16:1) => Phosphatidylglycerol (dihexadec-9-enoyl, n-C16:1) + Phosphate  (periplasm)
   Genes: WP_045099894.1

90. Phospholipase A2 (phosphatidylglycerol, n-C16:1) (periplasm)
   H2O + Phosphatidylglycerol (dihexadec-9-enoyl, n-C16:1) => 1-Acyl-sn-glycero-3-phosphoglycerol (n-C16:1) + H+ + Hexadecenoate (n-C16:1)  (periplasm)

91. Lysophospholipase L1 (2-acylglycerophosphoglycerol, n-C16:1) (periplasm)
   1-Acyl-sn-glycero-3-phosphoglycerol (n-C16:1) + H2O => Glycerophosphoglycerol + H+ + Hexadecenoate (n-C16:1)  (periplasm)
   Genes: WP_082050726.1

92. Phosphatidylglycerol phosphate phosphatase (periplasm, n-C18:0), EC 3.1.3.27
   H2O + Phosphatidylglycerophosphate (dioctadecanoyl, n-C18:0) => Phosphatidylglycerol (dioctadecanoyl, n-C18:0) + Phosphate  (periplasm)
   Genes: WP_045099894.1

93. Phospholipase A1 (phosphatidylglycerol, n-C18:0) (periplasm)
   H2O + Phosphatidylglycerol (dioctadecanoyl, n-C18:0) => 2-Acyl-sn-glycero-3-phosphoglycerol (n-C18:0) + H+ + Octadecanoate (n-C18:0)  (periplasm)

94. Phospholipase A2 (phosphatidylglycerol, n-C18:0) (periplasm)
   H2O + Phosphatidylglycerol (dioctadecanoyl, n-C18:0) => 1-Acyl-sn-glycero-3-phosphoglycerol (n-C18:0) + H+ + Octadecanoate (n-C18:0)  (periplasm)

95. Lysophospholipase L1 (2-acylglycerophosphoglycerol, n-C18:0) (periplasm)
   1-Acyl-sn-glycero-3-phosphoglycerol (n-C18:0) + H2O => Glycerophosphoglycerol + H+ + Octadecanoate (n-C18:0)  (periplasm)
   Genes: WP_082050726.1

96. Phosphatidylglycerol phosphate phosphatase (periplasm, n-C18:1), EC 3.1.3.27
   H2O + Phosphatidylglycerophosphate (dioctadec-11-enoyl, n-C18:1) => Phosphatidylglycerol (dioctadec-11-enoyl, n-C18:1) + Phosphate  (periplasm)
   Genes: WP_045099894.1

97. Phospholipase A1 (phosphatidylglycerol, n-C18:1) (periplasm)
   H2O + Phosphatidylglycerol (dioctadec-11-enoyl, n-C18:1) => 2-Acyl-sn-glycero-3-phosphoglycerol (n-C18:1) + H+ + Octadecenoate (n-C18:1)  (periplasm)

98. Phospholipase A2 (phosphatidylglycerol, n-C18:1) (periplasm)
   H2O + Phosphatidylglycerol (dioctadec-11-enoyl, n-C18:1) => 1-Acyl-sn-glycero-3-phosphoglycerol (n-C18:1) + H+ + Octadecenoate (n-C18:1)  (periplasm)

99. Lysophospholipase L1 (2-acylglycerophosphoglycerol, n-C18:1) (periplasm)
   1-Acyl-sn-glycero-3-phosphoglycerol (n-C18:1) + H2O => Glycerophosphoglycerol + H+ + Octadecenoate (n-C18:1)  (periplasm)
   Genes: WP_082050726.1

100. Phospholipase A1 (phosphatidylethanolamine, n-C14:0) (periplasm)
   H2O + Phosphatidylethanolamine (ditetradecanoyl, n-C14:0) => 2-Acyl-sn-glycero-3-phosphoethanolamine (n-C14:0) + H+ + Tetradecanoate (n-C14:0)  (periplasm)

101. Phospholipase A1 (phosphatidylethanolamine, n-C14:1) (periplasm)
   H2O + Phosphatidylethanolamine (ditetradec-7-enoyl, n-C14:1) => 2-Acyl-sn-glycero-3-phosphoethanolamine (n-C14:1) + H+ + Tetradecenoate (n-C14:1)  (periplasm)

102. Phospholipase A2 (phosphatidate, n-C12:0) (periplasm), EC 3.1.1.4
   H2O + 1,2-didodecanoyl-sn-glycerol 3-phosphate => 1-dodecanoyl-sn-glycerol 3-phosphate + Dodecanoate (n-C12:0) + H+  (periplasm)

103. Lysophospholipase L1 (2-acylglycerophosphotidate, n-C12:0) (periplasm), EC 3.1.1.5
   1-dodecanoyl-sn-glycerol 3-phosphate + H2O => Dodecanoate (n-C12:0) + Glycerol 3-phosphate + H+  (periplasm)
   Genes: WP_082050726.1

104. Phospholipase A2 (phosphatidate, n-C14:0) (periplasm), EC 3.1.1.4
   H2O + 1,2-ditetradecanoyl-sn-glycerol 3-phosphate => 1-tetradecanoyl-sn-glycerol 3-phosphate + H+ + Tetradecanoate (n-C14:0)  (periplasm)

105. Lysophospholipase L1 (2-acylglycerophosphotidate, n-C14:0) (periplasm), EC 3.1.1.5
   1-tetradecanoyl-sn-glycerol 3-phosphate + H2O => Glycerol 3-phosphate + H+ + Tetradecanoate (n-C14:0)  (periplasm)
   Genes: WP_082050726.1

106. Phospholipase A2 (phosphatidate, n-C14:1) (periplasm), EC 3.1.1.4
   H2O + 1,2-ditetradec-7-enoyl-sn-glycerol 3-phosphate => 1-tetradec-7-enoyl-sn-glycerol 3-phosphate + H+ + Tetradecenoate (n-C14:1)  (periplasm)

107. Lysophospholipase L1 (2-acylglycerophosphotidate, n-C14:1) (periplasm), EC 3.1.1.5
   1-tetradec-7-enoyl-sn-glycerol 3-phosphate + H2O => Glycerol 3-phosphate + H+ + Tetradecenoate (n-C14:1)  (periplasm)
   Genes: WP_082050726.1

108. Phospholipase A2 (phosphatidate, n-C16:0) (periplasm), EC 3.1.1.4
   H2O + 1,2-dihexadecanoyl-sn-glycerol 3-phosphate => 1-hexadecanoyl-sn-glycerol 3-phosphate + H+ + Hexadecanoate (n-C16:0)  (periplasm)

109. Lysophospholipase L1 (2-acylglycerophosphotidate, n-C16:0) (periplasm), EC 3.1.1.5
   1-hexadecanoyl-sn-glycerol 3-phosphate + H2O => Glycerol 3-phosphate + H+ + Hexadecanoate (n-C16:0)  (periplasm)
   Genes: WP_082050726.1

110. Phospholipase A2 (phosphatidate, n-C16:1) (periplasm)
   H2O + 1,2-dihexadec-9-enoyl-sn-glycerol 3-phosphate => 1-hexadec-9-enoyl-sn-glycerol 3-phosphate + H+ + Hexadecenoate (n-C16:1)  (periplasm)

111. Lysophospholipase L1 (2-acylglycerophosphotidate, n-C16:1) (periplasm)
   1-hexadec-9-enoyl-sn-glycerol 3-phosphate + H2O => Glycerol 3-phosphate + H+ + Hexadecenoate (n-C16:1)  (periplasm)
   Genes: WP_082050726.1

112. Phospholipase A2 (phosphatidate, n-C18:0) (periplasm), EC 3.1.1.4
   H2O + 1,2-dioctadecanoyl-sn-glycerol 3-phosphate => 1-octadecanoyl-sn-glycerol 3-phosphate + H+ + Octadecanoate (n-C18:0)  (periplasm)

113. Lysophospholipase L1 (2-acylglycerophosphotidate, n-C18:0) (periplasm), EC 3.1.1.5
   1-octadecanoyl-sn-glycerol 3-phosphate + H2O => Glycerol 3-phosphate + H+ + Octadecanoate (n-C18:0)  (periplasm)
   Genes: WP_082050726.1

114. Phospholipase A2 (phosphatidate, n-C18:1) (periplasm)
   H2O + 1,2-dioctadec-11-enoyl-sn-glycerol 3-phosphate => 1-octadec-11-enoyl-sn-glycerol 3-phosphate + H+ + Octadecenoate (n-C18:1)  (periplasm)

115. Lysophospholipase L1 (2-acylglycerophosphotidate, n-C18:1) (periplasm)
   1-octadec-11-enoyl-sn-glycerol 3-phosphate + H2O => Glycerol 3-phosphate + H+ + Octadecenoate (n-C18:1)  (periplasm)
   Genes: WP_082050726.1

116. Phospholipase A2 (phosphatidylethanolamine, n-C12:0) (periplasm)
   H2O + Phosphatidylethanolamine (didodecanoyl, n-C12:0) => 1-Acyl-sn-glycero-3-phosphoethanolamine (n-C12:0) + Dodecanoate (n-C12:0) + H+  (periplasm)

117. Lysophospholipase L1 (2-acylglycerophosphoethanolamine, n-C12:0) (periplasm)
   1-Acyl-sn-glycero-3-phosphoethanolamine (n-C12:0) + H2O => Dodecanoate (n-C12:0) + Sn-Glycero-3-phosphoethanolamine + H+  (periplasm)
   Genes: WP_082050726.1

118. Phospholipase A2 (phosphatidylethanolamine, n-C16:0) (periplasm)
   H2O + Phosphatidylethanolamine (dihexadecanoyl, n-C16:0) => 1-Acyl-sn-glycero-3-phosphoethanolamine (n-C16:0) + H+ + Hexadecanoate (n-C16:0)  (periplasm)

119. Lysophospholipase L1 (2-acylglycerophosphoethanolamine, n-C16:0) (periplasm)
   1-Acyl-sn-glycero-3-phosphoethanolamine (n-C16:0) + H2O => Sn-Glycero-3-phosphoethanolamine + H+ + Hexadecanoate (n-C16:0)  (periplasm)
   Genes: WP_082050726.1

120. Phospholipase A2 (phosphatidylethanolamine, n-C16:1) (periplasm)
   H2O + Phosphatidylethanolamine (dihexadec-9enoyl, n-C16:1) => 1-Acyl-sn-glycero-3-phosphoethanolamine (n-C16:1) + H+ + Hexadecenoate (n-C16:1)  (periplasm)

121. Lysophospholipase L1 (2-acylglycerophosphoethanolamine, n-C16:1) (periplasm)
   1-Acyl-sn-glycero-3-phosphoethanolamine (n-C16:1) + H2O => Sn-Glycero-3-phosphoethanolamine + H+ + Hexadecenoate (n-C16:1)  (periplasm)
   Genes: WP_082050726.1

122. Phospholipase A2 (phosphatidylethanolamine, n-C18:0) (periplasm)
   H2O + Phosphatidylethanolamine (dioctadecanoyl, n-C18:0) => 1-Acyl-sn-glycero-3-phosphoethanolamine (n-C18:0) + H+ + Octadecanoate (n-C18:0)  (periplasm)

123. Lysophospholipase L1 (2-acylglycerophosphoethanolamine, n-C18:0) (periplasm)
   1-Acyl-sn-glycero-3-phosphoethanolamine (n-C18:0) + H2O => Sn-Glycero-3-phosphoethanolamine + H+ + Octadecanoate (n-C18:0)  (periplasm)
   Genes: WP_082050726.1

124. Phospholipase A2 (phosphatidylethanolamine, n-C18:1) (periplasm)
   H2O + Phosphatidylethanolamine (dioctadec-11-enoyl, n-C18:1) => 1-Acyl-sn-glycero-3-phosphoethanolamine (n-C18:1) + H+ + Octadecenoate (n-C18:1)  (periplasm)

125. Lysophospholipase L1 (2-acylglycerophosphoethanolamine, n-C18:1) (periplasm)
   1-Acyl-sn-glycero-3-phosphoethanolamine (n-C18:1) + H2O => Sn-Glycero-3-phosphoethanolamine + H+ + Octadecenoate (n-C18:1)  (periplasm)
   Genes: WP_082050726.1

Genes: WP_045098993.1, WP_045100745.1, WP_045099339.1, WP_045099335.1, WP_045098215.1, WP_045098573.1, WP_045098778.1, WP_045098619.1, WP_045100017.1, WP_045100431.1, WP_082050732.1, WP_082050726.1, WP_045099894.1, WP_045098146.1, WP_045100031.1, WP_045100433.1, WP_045098598.1